# Oxidative phosphorylation - Eubacterium maltosivorans
KEGG pathway emt00190
Organism: Eubacterium maltosivorans (Prokaryotes > Bacteria > Clostridia > Eubacterium)
Genes are placed on KEGG's reference pathway by orthology. The organism may not use every step.
Class: Metabolism > Energy metabolism

[Reactions]
  Ubiquinone + NADH + H+ => Ubiquinol + NAD+. Ubiquinone + NADH + H+ + 4 H+ <=> Ubiquinol + NAD+ + 4 H+ (R11945, EC 7.1.1.2). Catalysed by NADH-quinone oxidoreductase subunit E: CPZ25_002040, CPZ25_006600; NADH-quinone oxidoreductase subunit F: CPZ25_002045, CPZ25_006595; bidirectional [NiFe] hydrogenase diaphorase subunit: CPZ25_002050.

[Other genes on the map]
  CPZ25_003380: V-type ATP synthase subunit A [K02117; EC 7.1.2.2, 7.2.2.1]
  CPZ25_004440: V-type ATP synthase subunit A [K02117; EC 7.1.2.2, 7.2.2.1]
  CPZ25_003385: V-type ATP synthase subunit B [K02118]
  CPZ25_004435: V-type ATP synthase subunit B [K02118]
  CPZ25_003370: hypothetical protein [K02119]
  CPZ25_004465: ATPase [K02119]
  CPZ25_003390: V-type ATP synthase subunit D [K02120]
  CPZ25_004430: V-type ATP synthase subunit D [K02120]
  CPZ25_003365: hypothetical protein [K02121]
  CPZ25_003375: V-type ATP synthase subunit F [K02122]
  CPZ25_003350: hypothetical protein [K02107]
  CPZ25_003355: V-type ATP synthase subunit I [K02123]
  CPZ25_004460: ATPase [K02123]
  CPZ25_003360: V-type ATP synthase subunit K [K02124]
  CPZ25_004455: ATPase [K02124]
  CPZ25_018565: putative manganese-dependent inorganic diphosphatase [K15986; EC 3.6.1.1]
  CPZ25_014480: RNA degradosome polyphosphate kinase [K00937; EC 2.7.4.1]

[Modules complete in this genome]
  V/A-type ATPase, prokaryotes (M00159)
